Carbapenem biosynthesis - Altererythrobacter sp. B11
KEGG pathway alb00332
Organism: Altererythrobacter sp. B11 (Prokaryotes > Bacteria > Alphaproteobacteria > Altererythrobacter)
Genes are placed on KEGG's reference pathway by orthology. The organism may not use every step.
Class: Metabolism > Biosynthesis of other secondary metabolites

Reactions
- L-Glutamate => L-Glutamyl 5-phosphate. ATP + L-Glutamate <=> ADP + L-Glutamyl 5-phosphate (R00239, EC 2.7.2.11). Catalysed by glutamate 5-kinase: AEB_P3238.
- L-Glutamyl 5-phosphate => L-Glutamate 5-semialdehyde. L-Glutamate 5-semialdehyde + Orthophosphate + NADP+ <=> L-Glutamyl 5-phosphate + NADPH + H+ (R03313, EC 1.2.1.41). Catalysed by glutamate-5-semialdehyde dehydrogenase: AEB_P0549.
